Organism: Chondrus crispus
Source: MapMan bin assignment (Mercator4 X4, Ensembl Plants 39)

Phase (3):
CHC_T00009005001 CHC_T00009367001 CHC_T00010040001

Transfer phase (2):
- CHC_T00004440001 (hypothetical protein)
- CHC_T00009086001 (WD40-repeat containing protein)

MapMan bin: Coenzyme metabolism > iron-sulfur cluster assembly machineries > cytosolic CIA system
Identifier: 7.11.3
Parent bin: Coenzyme metabolism > iron-sulfur cluster assembly machineries
Child terms with annotated genes: Coenzyme metabolism > iron-sulfur cluster assembly machineries > cytosolic CIA system > assembly phase (3); Coenzyme metabolism > iron-sulfur cluster assembly machineries > cytosolic CIA system > transfer phase (2)
